Flagellar assembly - Citrobacter koseri
KEGG pathway cko02040
Organism: Citrobacter koseri (Prokaryotes > Bacteria > Enterobacteria > Citrobacter)
Genes are placed on KEGG's reference pathway by orthology. The organism may not use every step.
Class: Cellular Processes > Cell motility

Genes:
- CKO_01007: hypothetical protein [K02408]
- CKO_02898: hypothetical protein [K02408]
- CKO_01005: hypothetical protein [K02409]
- CKO_02897: hypothetical protein [K02409]
- CKO_01004: hypothetical protein [K02410]
- CKO_02896: hypothetical protein [K02410]
- CKO_01003: hypothetical protein [K02411]
- CKO_02895: hypothetical protein [K02411]
- CKO_01002: hypothetical protein [K02412; EC 7.4.2.8]
- CKO_02894: hypothetical protein [K02412; EC 7.4.2.8]
- CKO_01001: hypothetical protein [K02413]
- CKO_01000: hypothetical protein [K02414]
- CKO_02859: hypothetical protein [K02414]
- CKO_00999: hypothetical protein [K02415]
- CKO_02858: hypothetical protein [K02415]
- CKO_00998: hypothetical protein [K02416]
- CKO_02900: hypothetical protein [K02416]
- CKO_00997: hypothetical protein [K02417]
- CKO_02901: hypothetical protein [K02417]
- CKO_00996: hypothetical protein [K02418]
- CKO_00995: hypothetical protein [K02419]
- CKO_02902: hypothetical protein [K02419]
- CKO_00994: hypothetical protein [K02420]
- CKO_02903: hypothetical protein [K02420]
- CKO_00993: hypothetical protein [K02421]
- CKO_02904: hypothetical protein [K02421]
- CKO_01080: hypothetical protein [K03516]
- CKO_01079: hypothetical protein [K02400]
- CKO_02906: hypothetical protein [K02400]
- CKO_01078: hypothetical protein [K02401]
- CKO_02905: hypothetical protein [K02401]
- CKO_01987: hypothetical protein [K02386]
- CKO_02883: hypothetical protein [K02386]
- CKO_01986: hypothetical protein [K02387]
- CKO_02882: hypothetical protein [K02387]
- CKO_01985: hypothetical protein [K02388]
- CKO_02881: hypothetical protein [K02388]
- CKO_01984: hypothetical protein [K02389]
- CKO_02880: hypothetical protein [K02389]
- CKO_01983: hypothetical protein [K02390]
- CKO_02879: hypothetical protein [K02390]
- CKO_01982: hypothetical protein [K02391]
- CKO_02878: hypothetical protein [K02391]
- CKO_01981: hypothetical protein [K02392]
- CKO_02877: hypothetical protein [K02392]
- CKO_01980: hypothetical protein [K02393]
- CKO_02876: hypothetical protein [K02393]
- CKO_01979: hypothetical protein [K02394]
- CKO_02875: hypothetical protein [K02394]
- CKO_01978: hypothetical protein [K02395]
- CKO_02874: hypothetical protein [K02395]
- CKO_01977: hypothetical protein [K02396]
- CKO_02873: hypothetical protein [K02396]
- CKO_01976: hypothetical protein [K02397]
- CKO_02872: hypothetical protein [K02397]
- CKO_01015: hypothetical protein [K02406]
- CKO_02865: hypothetical protein [K02406]
- CKO_02867: hypothetical protein [K02406]
- CKO_01014: hypothetical protein [K02407]
- CKO_02863: hypothetical protein [K02407]
- CKO_01013: hypothetical protein [K02422]
- CKO_02862: hypothetical protein [K02422]
- CKO_01012: hypothetical protein [K02423]
- CKO_01058: hypothetical protein [K02556]
- CKO_02855: hypothetical protein [K02556]
- CKO_01059: hypothetical protein [K02557]
- CKO_02854: hypothetical protein [K02557]
- CKO_01988: hypothetical protein [K02398]
- CKO_02885: hypothetical protein [K02398]
- CKO_01989: hypothetical protein [K02399]
- CKO_02886: hypothetical protein [K02399]
- CKO_01025: hypothetical protein [K02424]
- CKO_01024: hypothetical protein [K02425]
- CKO_04466: hypothetical protein [K03086]
- CKO_01056: hypothetical protein [K02403]
- CKO_01057: hypothetical protein [K02402]
- CKO_04605: hypothetical protein [K03092]
- CKO_01023: hypothetical protein [K02405]
- CKO_02856: hypothetical protein [K02405]
